A KEGG organism pathway
Organism: Alternaria alternata (Eukaryotes > Fungi > Ascomycetes > Dothideomycetes)
Genes are placed on KEGG's reference pathway by orthology. The organism may not use every step.

Reactions:
  cis-4-Hydroxy-D-proline => 1-Pyrroline-4-hydroxy-2-carboxylate. cis-4-Hydroxy-D-proline + Oxygen <=> 1-Pyrroline-4-hydroxy-2-carboxylate + Hydrogen peroxide (R04221, EC 1.4.3.3). Catalysed by D-amino-acid oxidase: CC77DRAFT_1025005, CC77DRAFT_1092670, CC77DRAFT_949039.
  D-Arginine => D-Ornithine. D-Arginine + H2O <=> D-Ornithine + Urea (R02458, EC 3.5.3.10). Catalysed by guanidinobutyrase / D-arginase: CC77DRAFT_1009078, CC77DRAFT_290841, CC77DRAFT_791863.
  D-Ornithine => 5-Amino-2-oxopentanoic acid. D-Ornithine + H2O + Oxygen <=> 5-Amino-2-oxopentanoic acid + Ammonia + Hydrogen peroxide (R02457, EC 1.4.3.3). Catalysed by D-amino-acid oxidase: CC77DRAFT_1025005, CC77DRAFT_1092670, CC77DRAFT_949039.
  D-Arginine => 5-Guanidino-2-oxopentanoate. D-Arginine + H2O + Oxygen <=> 5-Guanidino-2-oxopentanoate + Ammonia + Hydrogen peroxide (R02923, EC 1.4.3.3). Catalysed by D-amino-acid oxidase: CC77DRAFT_1025005, CC77DRAFT_1092670, CC77DRAFT_949039.
  D-Serine <=> Pyruvate. D-Serine <=> Pyruvate + Ammonia (R00221, EC 4.3.1.18). Catalysed by D-serine ammonia-lyase: CC77DRAFT_928449.
  D-Proline => 1-Pyrroline-2-carboxylate. D-Proline + Oxygen <=> 1-Pyrroline-2-carboxylate + Hydrogen peroxide (R02894, EC 1.4.3.3). Catalysed by D-amino-acid oxidase: CC77DRAFT_1025005, CC77DRAFT_1092670, CC77DRAFT_949039.

Name of this pathway: D-Amino acid metabolism - Alternaria alternata
KEGG pathway aalt00470
Class: Metabolism > Metabolism of other amino acids
